Fructose and mannose metabolism in Pseudobutyrivibrio ruminis AD2017
Subsystem of AGORA2 Pseudobutyrivibrio ruminis AD2017, a genome-scale metabolic model of Pseudobutyrivibrio ruminis AD2017, version 2.01. It holds 11 reactions and 9 genes.
Reactions are grouped by the subsystem they have in other AGORA2 strains.

1. D-Fructose 1-Phosphate D-Glyceraldehyde-3-Phosphate-Lyase (FBA2), EC 4.1.2.13
   D-Fructose 1-phosphate <-> Dihydroxyacetone phosphate + D-Glyceraldehyde  (cytoplasm)
   Genes: g.208698.CDS.1279

2. Rhamnulose-1-phosphate aldolase (RMPA), EC 4.1.2.19
   L-Rhamnulose 1-phosphate <-> Dihydroxyacetone phosphate + (S)-lactaldehyde  (cytoplasm)
   Genes: g.208698.CDS.2069

3. Triokinase (TRIOK), EC 2.7.1.28
   ATP + D-Glyceraldehyde -> ADP + Glyceraldehyde 3-phosphate + H+  (cytoplasm)
   Genes: g.208698.CDS.2501

4. Fucokinase (FK), EC 2.7.1.52
   ATP + L-fucose -> ADP + L-Fucose 1-phosphate + H+  (cytoplasm)
   Genes: g.208698.CDS.1642

5. Hexokinase (D-Mannose:ATP) (HEX4), EC 2.7.1.1, 2.7.1.7
   ATP + D-Mannose -> ADP + H+ + D-Mannose 6-phosphate  (cytoplasm)

6. Mannose-6-Phosphate Isomerase (MAN6PI), EC 5.3.1.8
   D-Mannose 6-phosphate <-> D-Fructose 6-phosphate  (cytoplasm)

7. D-Fructose-6-phosphate D-erythrose-4-phosphate-lyase (F6PE4PL), EC 4.1.2.22
   D-Fructose 6-phosphate + phosphate -> Acetyl phosphate + D-Erythrose 4-phosphate + H2O  (cytoplasm)
   Genes: g.208698.CDS.2069

8. Phosphomannomutase (PMANM), EC 5.4.2.8
   D-Mannose 1-phosphate <-> D-Mannose 6-phosphate  (cytoplasm)
   Genes: g.208698.CDS.2450

9. Alpha-galactosidase (EC 3.2.1.22) (MANA4)
   H2O + mannotriose (beta-1,4) <-> D-Galactose + Melibiose  (cytoplasm)
   Genes: g.208698.CDS.2121 or g.208698.CDS.320

10. xylose isomerase (XYLI2), EC 5.3.1.5
   D-glucose <-> D-Fructose  (cytoplasm)
   Genes: g.208698.CDS.1387

11. Hexokinase (D-Fructose:ATP) (HEX7), EC 2.7.1.1, 2.7.1.4
   ATP + D-Fructose -> ADP + D-Fructose 6-phosphate + H+  (cytoplasm)
   Genes: g.208698.CDS.816